EMBL GEMs Ectothiorhodospira mobilis DSM 4180: Vitamins and Cofactor Biosynthesis
Organism: Ectothiorhodospira mobilis DSM 4180
7 reactions and 5 genes.
The model file names no subsystems; reactions are grouped by the subsystem or pathway that their identifiers have in BiGG, VMH, KEGG or MetaCyc, so a group may be only a fragment of its pathway.

reaction | equation | compartment | EC | gene rule | PMID
Hydroxymethylpyrimidine kinase (CTP) | 4-Amino-5-hydroxymethyl-2-methylpyrimidine + CTP => 4-Amino-2-methyl-5-phosphomethylpyrimidine + CDP + H+ | cytosol | - | WP_090483169.1 | -
Hydroxymethylpyrimidine kinase (UTP) | 4-Amino-5-hydroxymethyl-2-methylpyrimidine + UTP => 4-Amino-2-methyl-5-phosphomethylpyrimidine + H+ + UDP | cytosol | - | WP_090483169.1 | -
Hydroxymethylpyrimidine kinase (GTP) | 4-Amino-5-hydroxymethyl-2-methylpyrimidine + GTP => 4-Amino-2-methyl-5-phosphomethylpyrimidine + GDP + H+ | cytosol | - | WP_090483169.1 | -
Phosphopantothenate-cysteine ligase | D-4'-Phosphopantothenate + CTP + L-Cysteine => N-((R)-4-Phosphopantothenoyl)-L-cysteine + CDP + H+ + Phosphate | cytosol | 6.3.2.5 | WP_090484802.1 | -
Oxygen Independent coproporphyrinogen-III oxidase | 2 S-Adenosyl-L-methionine + Coproporphyrinogen III + 2 NADPH + 2 Ferredoxin (oxidized form 4:2) => 2 CO2 + 2 5'-Deoxyadenosine + 2 H+ + 2 L-Methionine + 2 NADP+ + Protoporphyrinogen IX + 2 Ferredoxin (reduced form 4:2) | cytosol | - | WP_090483310.1 | -
2C-methyl-D-erythritol 2,4 cyclodiphosphate dehydratase | 2-C-methyl-D-erythritol 2,4-cyclodiphosphate + H+ + Ferredoxin (reduced form 4:2) => 1-hydroxy-2-methyl-2-(E)-butenyl 4-diphosphate + H2O + Ferredoxin (oxidized form 4:2) | cytosol | - | WP_090485720.1 | -
Protoporphyrinogen oxidase (anaerobic, FAD) | 3 FAD + Protoporphyrinogen IX => 3 FADH2 + Protoporphyrin | cytosol | - | WP_090487120.1 | -